Organism: Medicago truncatula
Source: MapMan bin assignment (PLAZA 5.0)

Genes assigned to this bin (2):
- Medtr1g060010
- Medtr7g104500

MapMan bin: Cell cycle organisation > organelle division > plastid division > FtsZ prokaryotic-tubulin filaments > component FtsZ2
Identifier: 13.6.1.1.2
Parent bin: Cell cycle organisation > organelle division > plastid division > FtsZ prokaryotic-tubulin filaments
